RNA biosynthesis > transcriptional regulation > NF-Y transcription factor complex > component NF-YA
Cucumis sativus, MapMan bin assignment (MapMan store resource 536)

Identifier: 15.5.49.1
Parent bin: RNA biosynthesis > transcriptional regulation > NF-Y transcription factor complex

Genes assigned to this bin (6):
- csav3_3g038100
- csav3_4g011610
- csav3_1g042800
- csav3_6g039350
- csav3_7g031020
- csav3_6g052320
